Fgf20
Organism: Rattus norvegicus
Protein name: Fibroblast growth factor 20

Receptors in cell-cell communication lists:
1. Fgfr1 (Fibroblast growth factor receptor 1): listed by ConnectomeDB2025; inferred from the human pair; PMID 15621532, 16597617
2. Fgfr2: listed by ConnectomeDB2025; inferred from the human pair; PMID 15621532, 16597617
3. Fgfr3: listed by ConnectomeDB2025; inferred from the human pair; PMID 16597617
4. Fgfr4 (Fibroblast growth factor receptor 4): listed by ConnectomeDB2025; inferred from the human pair; PMID 16597617